Protoheme biosynthesis in Alienimonas californiensis

Class: Porphyrin-containing compound metabolism. Proteins placed by automatic annotation (unreviewed entries).

Sub-pathway: protoheme from protoporphyrin-IX
Step 1 of 1: protoporphyrin ferrochelatase (EC 4.98.1.1); coproporphyrin ferrochelatase (EC 4.99.1.9). Genes: hemH (CA12_21690, A0A517P9M4)
  heme b + 2 H(+) = protoporphyrin IX + Fe(2+) [RHEA:22584]
  Fe-coproporphyrin III + 2 H(+) = coproporphyrin III + Fe(2+) [RHEA:49572]

Not placed at a step:
Member: coproporphyrinogen III oxidase (coproporphyrin-forming) (EC 1.3.3.15). Genes: hemY (CA12_33890, A0A517PD21)
  coproporphyrinogen III + 3 O2 = coproporphyrin III + 3 H2O2 [RHEA:43436]
